# D-Amino acid metabolism - Lethenteron reissneri (Far Eastern brook lamprey)
KEGG pathway lrj00470
Organism: Lethenteron reissneri (Far Eastern brook lamprey) (Eukaryotes > Animals > other Vertebrates > Jawless fishes)
The steps and any description are KEGG's general ones. This genome's genes are matched to them by orthology.
Class: Metabolism > Metabolism of other amino acids

[Reactions]
* cis-4-Hydroxy-D-proline => 1-Pyrroline-4-hydroxy-2-carboxylate. cis-4-Hydroxy-D-proline + Oxygen <=> 1-Pyrroline-4-hydroxy-2-carboxylate + Hydrogen peroxide (R04221, EC 1.4.3.3). Catalysed by D-amino-acid oxidase: DAO (133348500).
* D-Ornithine => 5-Amino-2-oxopentanoic acid. D-Ornithine + H2O + Oxygen <=> 5-Amino-2-oxopentanoic acid + Ammonia + Hydrogen peroxide (R02457, EC 1.4.3.3). Catalysed by D-amino-acid oxidase: DAO.
* D-Arginine => 5-Guanidino-2-oxopentanoate. D-Arginine + H2O + Oxygen <=> 5-Guanidino-2-oxopentanoate + Ammonia + Hydrogen peroxide (R02923, EC 1.4.3.3). Catalysed by D-amino-acid oxidase: DAO.
* D-Aspartate => Oxaloacetate. D-Aspartate + H2O + Oxygen <=> Oxaloacetate + Ammonia + Hydrogen peroxide (R00359, EC 1.4.3.1). Catalysed by D-aspartate oxidase: DDO (133349564).
* D-Glutamine => D-Glutamate. D-Glutamine + H2O <=> D-Glutamate + Ammonia (R01579, EC 3.5.1.2). Catalysed by glutaminase: 133344589, 133345388, 133357153.
* D-Glutamate => 5-Oxo-D-proline. D-Glutamate <=> 5-Oxo-D-proline + H2O (R01583, EC 4.2.1.48). Catalysed by D-glutamate cyclase: DGLUCY (133352751).
* D-Proline => 1-Pyrroline-2-carboxylate. D-Proline + Oxygen <=> 1-Pyrroline-2-carboxylate + Hydrogen peroxide (R02894, EC 1.4.3.3). Catalysed by D-amino-acid oxidase: DAO.
* meso-2,6-Diaminoheptanedioate => L-Lysine. meso-2,6-Diaminoheptanedioate <=> L-Lysine + CO2 (R00451, EC 4.1.1.20). Catalysed by diaminopimelate decarboxylase: 133350182.
